Organism: Tarenaya hassleriana
Source: MapMan bin assignment (PLAZA 5.0)

Genes assigned to this bin (1):
- THA.LOC104815912

MapMan bin: Coenzyme metabolism > prenylquinone biosynthesis > accessory protein activities > ABC1-type kinase (COQ8)
Identifier: 7.8.5.2
Parent bin: Coenzyme metabolism > prenylquinone biosynthesis > accessory protein activities
